Organism: Neisseria iguanae. Proteins placed by automatic annotation (unreviewed entries).

Sub-pathway: nicotinate D-ribonucleotide from nicotinate
Step 1 of 1: nicotinate phosphoribosyltransferase (EC 6.3.4.21). Genes: pncB (C7N83_11155, A0A2P7TY41)
  5-phospho-alpha-D-ribose 1-diphosphate + nicotinate + ATP + H2O = nicotinate beta-D-ribonucleotide + ADP + phosphate + diphosphate [RHEA:36163]

Sub-pathway: deamido-NAD(+) from nicotinate D-ribonucleotide
Step 1 of 1: nicotinate-nucleotide adenylyltransferase (EC 2.7.7.18). Genes: nadD (C7N83_02540, A0A2P7U276)
  nicotinate beta-D-ribonucleotide + ATP + H(+) = deamido-NAD(+) + diphosphate [RHEA:22860]

Sub-pathway: NAD(+) from deamido-NAD(+) (ammonia route)
Step 1 of 1: NAD(+) synthase (EC 6.3.1.5). Genes: nadE (C7N83_10825, A0A2P7TYD7)
  deamido-NAD(+) + NH4(+) + ATP = AMP + diphosphate + NAD(+) + H(+) [RHEA:21188]

Pathway: NAD(+) biosynthesis (cofactor biosynthesis) in Neisseria iguanae.
